LPS lipid A biosynthesis in Candidatus Bartonella washoeensis Sb944nv

Class: Bacterial outer membrane biogenesis. Proteins placed by automatic annotation (unreviewed entries).

Member: UDP-N-acetylglucosamine diphosphorylase (EC 2.7.7.23); glucosamine-1-phosphate N-acetyltransferase (EC 2.3.1.157). Genes: glmU (MCQ_01571, J1IZC2)
  N-acetyl-alpha-D-glucosamine 1-phosphate + UTP + H(+) = UDP-N-acetyl-alpha-D-glucosamine + diphosphate [RHEA:13509]
  alpha-D-glucosamine 1-phosphate + acetyl-CoA = N-acetyl-alpha-D-glucosamine 1-phosphate + CoA + H(+) [RHEA:13725]
Member: UDP-3-O-(3-hydroxymyristoyl)glucosamine N-acyltransferase (EC 2.3.1.191). Genes: lpxD (MCQ_00413, J1JCF6)
  a UDP-3-O-[(3R)-3-hydroxyacyl]-alpha-D-glucosamine + a (3R)-hydroxyacyl-[ACP] = a UDP-2-N,3-O-bis[(3R)-3-hydroxyacyl]-alpha-D-glucosamine + holo-[ACP] + H(+) [RHEA:53836]
